One subsystem of 285080.3 (emmamglass/ProbioticsAndWomensHealth), a genome-scale metabolic model of Cellulomonas septica: 9 reactions and 13 genes.
The model file names no subsystems; reactions are grouped by the subsystem or pathway that their identifiers have in BiGG, VMH, KEGG or MetaCyc, so a group may be only a fragment of its pathway.
Identifiers like rsc:RCFBP_11121 are KEGG genes, often of other species, which seem to stand in for this genome's matching genes.

- 4-Carboxymuconolactone + H+ → 3-oxoadipate-enol-lactone + CO2 in the cytosol. 4-Carboxymuconolactone carboxy-lyase (EC 4.1.1.44), encoded by rsc:RCFBP_11121 or erz:ER308_16390 or fmi:F0R74_09860.
- 3-oxoadipate-enol-lactone + H2O ⇌ 3-Oxoadipate + H+ in the cytosol. 4-Carboxymethylbut-3-en-4-olide enol-lactonohydrolase (EC 3.1.1.24), encoded by gau:GAU_3020 or erz:ER308_16390 or ttl:TtJL18_1369 or nde:NIDE3554 or ntp:CRH09_34980.
- 2-Hydroxycyclohexane-1-carboxyl-CoA + NAD → 2-Oxocyclohexane-1-carbonyl-CoA + NADH + H+ in the cytosol. rxn03864 (EC 1.1.1.-), encoded by srn:A4G23_05459.
- O2 + Catechol → 2-Hydroxymuconic semialdehyde + H+ in the cytosol. Catechol:oxygen 2,3-oxidoreductase(decyclizing) (EC 1.13.11.2), encoded by celh:GXP71_06000 or celh:GXP71_08850.
- 3-Sulfocatechol + H2O + O2 → 2-Hydroxymuconate + 2 H+ + Sulfite in the cytosol. 2,3-dihydroxybenzenesulfonate 2,3-dioxygenase (EC 1.13.11.2), encoded by celh:GXP71_06000 or celh:GXP71_08850.
- 3-Hydroxypimelyl-CoA + NAD ⇌ 3-Ketopimelyl-CoA + NADH + H+ in the cytosol. 3-hydroxypimeloyl-CoA:NAD+ oxidoreductase (EC 1.1.1.259), encoded by epe:CI789_02945.
- 3-Ketopimelyl-CoA + CoA ⇌ Acetyl-CoA + Glutaryl-CoA in the cytosol. dicarboxylate 3oxoacyl-coa thiolase (c7:0) (EC 2.3.1.-), encoded by celh:GXP71_07455.
- NADH + O2 + H+ + Benzoate → cis-1,2-dihydroxybenzoate + NAD in the cytosol. benzoate 1,2-dioxygenase (EC 1.14.12.10), encoded by rain:Rai3103_09955.
- NADPH + O2 + H+ + Benzoate → NADP + cis-1,2-dihydroxybenzoate in the cytosol. rxn03898 (EC 1.14.12.10), encoded by rain:Rai3103_09955.

Subsystem: Benzoate degradation